L-phenylalanine biosynthesis in Rosa chinensis

Class: Amino-acid biosynthesis. Proteins placed by automatic annotation (unreviewed entries).

Sub-pathway: L-phenylalanine from L-arogenate
Step 1 of 1: arogenate dehydratase (EC 4.2.1.91). Genes: RchiOBHm_Chr7g0203231 (A0A2P6P8E0), RchiOBHm_Chr5g0055201 (A0A2P6QGB8)
  L-arogenate + H(+) = L-phenylalanine + CO2 + H2O [RHEA:12536]

Sub-pathway: phenylpyruvate from prephenate
Step 1 of 1: prephenate dehydratase (EC 4.2.1.51); arogenate dehydratase (EC 4.2.1.91). Genes: RchiOBHm_Chr5g0002851 (A0A2P6Q2Q4), RchiOBHm_Chr5g0061191 (A0A2P6QHU8)
  prephenate + H(+) = 3-phenylpyruvate + CO2 + H2O [RHEA:21648]
  L-arogenate + H(+) = L-phenylalanine + CO2 + H2O [RHEA:12536]
